Na+-translocating Fd:NADH oxidoreductase in Sulfurivermis fontis JG42

Genome GCF_004001245.1 (Gammaproteobacteria); 6 of 6 orthologous groups present.

- RnfA, Na+-translocating ferredoxin:NAD+ oxidoreductase RNF, RnfA subunit (COG4657; EC 7.2.1.2): EP379_RS07855 (WP_127477282.1, 194 aa), EP379_RS09885 (WP_127477650.1, 193 aa), EP379_RS11810 (WP_127477998.1, 193 aa)
  2 reduced [2Fe-2S]-[ferredoxin] + Na(+)(in) + NAD(+) + H(+) = 2 oxidized [2Fe-2S]-[ferredoxin] + Na(+)(out) + NADH
- RnfB, Na+-translocating ferredoxin:NAD+ oxidoreductase RNF, RnfB subunit (COG2878; EC 7.2.1.2): EP379_RS07825 (WP_127477276.1, 278 aa), EP379_RS09890 (WP_127477651.1, 177 aa), EP379_RS11815 (WP_127477999.1, 179 aa)
  2 reduced [2Fe-2S]-[ferredoxin] + Na(+)(in) + NAD(+) + H(+) = 2 oxidized [2Fe-2S]-[ferredoxin] + Na(+)(out) + NADH
- RnfC, Na+-translocating ferredoxin:NAD+ oxidoreductase  RNF, RnfC subunit (COG4656; EC 7.2.1.2): EP379_RS07835 (WP_127477278.1, 446 aa), EP379_RS09895 (WP_127477652.1, 485 aa), EP379_RS11825 (WP_127478001.1, 551 aa)
  2 reduced [2Fe-2S]-[ferredoxin] + Na(+)(in) + NAD(+) + H(+) = 2 oxidized [2Fe-2S]-[ferredoxin] + Na(+)(out) + NADH
- RnfD, Na+-translocating ferredoxin:NAD+ oxidoreductase  RNF, RnfD subunit (COG4658; EC 7.2.1.2): EP379_RS07840 (WP_172600419.1, 351 aa), EP379_RS09900 (WP_127477653.1, 362 aa), EP379_RS11830 (WP_127478002.1, 344 aa)
  2 reduced [2Fe-2S]-[ferredoxin] + Na(+)(in) + NAD(+) + H(+) = 2 oxidized [2Fe-2S]-[ferredoxin] + Na(+)(out) + NADH
- RnfE, Na+-translocating ferredoxin:NAD+ oxidoreductase  RNF, RnfE subunit (COG4660; EC 7.2.1.2): EP379_RS07850 (WP_127477281.1, 217 aa), EP379_RS09910 (WP_127477655.1, 228 aa), EP379_RS11840 (WP_127478003.1, 229 aa)
  2 reduced [2Fe-2S]-[ferredoxin] + Na(+)(in) + NAD(+) + H(+) = 2 oxidized [2Fe-2S]-[ferredoxin] + Na(+)(out) + NADH
- RnfG, Na+-translocating ferredoxin:NAD+ oxidoreductase RNF, RnfG subunit (COG4659; EC 7.2.1.2): EP379_RS07845 (WP_127477280.1, 224 aa), EP379_RS09905 (WP_127477654.1, 224 aa), EP379_RS11835 (WP_232023903.1, 215 aa)
  2 reduced [2Fe-2S]-[ferredoxin] + Na(+)(in) + NAD(+) + H(+) = 2 oxidized [2Fe-2S]-[ferredoxin] + Na(+)(out) + NADH
